L-threonine biosynthesis in Vibrio nigripulchritudo

Class: Amino-acid biosynthesis. Proteins placed by automatic annotation (unreviewed entries).

Sub-pathway: L-threonine from L-aspartate
Step 1 of 5: aspartate kinase (EC 2.7.2.4). Genes: VIBNI_A0150 (U4K8F3), lysC (VIBNI_A3035, U4KEP1)
  L-aspartate + ATP = 4-phospho-L-aspartate + ADP [RHEA:23776]
Step 1 of 5: aspartate kinase (EC 2.7.2.4); homoserine dehydrogenase (EC 1.1.1.3). Genes: thrA (VIBNI_A0288, U4K1S0), metL (VIBNI_A3599, U4KA53)
  L-aspartate + ATP = 4-phospho-L-aspartate + ADP [RHEA:23776]
  L-homoserine + NAD(+) = L-aspartate 4-semialdehyde + NADH + H(+) [RHEA:15757]
  L-homoserine + NADP(+) = L-aspartate 4-semialdehyde + NADPH + H(+) [RHEA:15761]
Step 2 of 5: aspartate-semialdehyde dehydrogenase (EC 1.2.1.11). Genes: asd (VIBNI_A0801, U4K9V8), asd (VIBNI_A0884, U4KA16)
  L-aspartate 4-semialdehyde + phosphate + NADP(+) = 4-phospho-L-aspartate + NADPH + H(+) [RHEA:24284]
Step 4 of 5: homoserine kinase (EC 2.7.1.39). Genes: thrB (VIBNI_A0289, U4K8S7)
  L-homoserine + ATP = O-phospho-L-homoserine + ADP + H(+) [RHEA:13985]
Step 5 of 5: threonine synthase (EC 4.2.3.1). Genes: thrC (VIBNI_A0290, U4KCK8)
  O-phospho-L-homoserine + H2O = L-threonine + phosphate [RHEA:10840]
